# O-Antigen nucleotide sugar biosynthesis - Xanthomonas dyei
KEGG pathway xdy00541
Organism: Xanthomonas dyei (Prokaryotes > Bacteria > other Gammaproteobacteria > Xanthomonas)
Genes are placed on KEGG's reference pathway by orthology. The organism may not use every step.
Class: Metabolism > Glycan biosynthesis and metabolism

## dTDP-L-Rha biosynthesis, Glc-1P => dTDP-L-Rha (module M00793, complete in this genome)
1. D-Glucose 1-phosphate => dTDP-glucose. dTTP + D-Glucose 1-phosphate <=> Diphosphate + dTDP-glucose (R02328, EC 2.7.7.24). Catalysed by glucose-1-phosphate thymidylyltransferase: rfbA (NYR95_18785).
2. dTDP-glucose => dTDP-4-oxo-6-deoxy-D-glucose. dTDP-glucose <=> dTDP-4-oxo-6-deoxy-D-glucose + H2O (R06513, EC 4.2.1.46). Catalysed by dTDP-glucose 4,6-dehydratase: rfbB (NYR95_18790).
3. dTDP-4-oxo-6-deoxy-D-glucose <=> dTDP-4-dehydro-beta-L-rhamnose (R06514, EC 5.1.3.13). Catalysed by dTDP-4-dehydrorhamnose 3,5-epimerase: rfbC (NYR95_18780).
4. dTDP-4-dehydro-beta-L-rhamnose => dTDP-L-rhamnose. dTDP-L-rhamnose + NADP+ <=> dTDP-4-dehydro-beta-L-rhamnose + NADPH + H+ (R02777, EC 1.1.1.133). Catalysed by dTDP-4-dehydrorhamnose reductase: rfbD (NYR95_18775).

## UDP-GalNAcA biosynthesis, UDP-GlcNAc => UDP-GalNAcA (module M01036, partly present)
1. UDP-N-acetyl-alpha-D-glucosamine => UDP-N-acetyl-2-amino-2-deoxy-D-glucuronate. UDP-N-acetyl-alpha-D-glucosamine + 2 NAD+ + H2O <=> UDP-N-acetyl-2-amino-2-deoxy-D-glucuronate + 2 NADH + 2 H+ (R00421, EC 1.1.1.136). Catalysed by UDP-N-acetyl-D-glucosamine/UDP-N-acetyl-D-galactosamine dehydrogenase: NYR95_11965.
2. UDP-N-acetyl-2-amino-2-deoxy-D-glucuronate <=> UDP-N-acetyl-D-galactosaminuronic acid. Reaction R08706. No gene is listed for this step.
3. From the substrate of step 1: UDP-N-acetyl-alpha-D-glucosamine => UDP-N-acetyl-D-galactosamine. Reaction R00418. No gene is listed for this step.
4. UDP-N-acetyl-D-galactosamine => UDP-N-acetyl-D-galactosaminuronic acid. UDP-N-acetyl-D-galactosamine + 2 NAD+ + H2O <=> UDP-N-acetyl-D-galactosaminuronic acid + 2 NADH + 2 H+ (R06894, EC 1.1.1.-). Catalysed by UDP-N-acetyl-D-glucosamine/UDP-N-acetyl-D-galactosamine dehydrogenase: NYR95_11965.

## Further reactions
- UDP-glucose => UDP-glucuronate. UDP-glucose + H2O + 2 NAD+ <=> UDP-glucuronate + 2 NADH + 2 H+ (R00286, EC 1.1.1.22). Catalysed by UDPglucose 6-dehydrogenase: NYR95_09205.
- D-Mannose 1-phosphate <=> GDP-mannose. GTP + D-Mannose 1-phosphate <=> Diphosphate + GDP-mannose (R00885, EC 2.7.7.13). Catalysed by mannose-1-phosphate guanylyltransferase / mannose-6-phosphate isomerase: NYR95_18770.
- D-Glucose 1-phosphate <=> UDP-glucose. UTP + D-Glucose 1-phosphate <=> Diphosphate + UDP-glucose (R00289, EC 2.7.7.9). Catalysed by UTP--glucose-1-phosphate uridylyltransferase: galU (NYR95_12400).
- N-Acetyl-alpha-D-glucosamine 1-phosphate => UDP-N-acetyl-alpha-D-glucosamine. UTP + N-Acetyl-alpha-D-glucosamine 1-phosphate <=> Diphosphate + UDP-N-acetyl-alpha-D-glucosamine (R00416, EC 2.7.7.23). Catalysed by bifunctional UDP-N-acetylglucosamine pyrophosphorylase / glucosamine-1-phosphate N-acetyltransferase: glmU (NYR95_19090).

## Other genes on the map
- NYR95_20650: SDR family NAD(P)-dependent oxidoreductase [K08679; EC 5.1.3.6]

## Modules complete in this genome
- CMP-KDO biosynthesis, ribulose-5P => CMP-KDO (M00063)
- dTDP-L-Rha biosynthesis, Glc-1P => dTDP-L-Rha (M00793)
